Glycerophospholipid metabolism in Lachnospira multipara ATCC 19207
Subsystem of AGORA2 Lachnospira multipara ATCC 19207, a genome-scale metabolic model of Lachnospira multipara ATCC 19207, version 2.01. It holds 150 reactions and 13 genes.
Reactions are grouped by the subsystem they have in other AGORA2 strains.

reaction | equation | compartment | EC | gene rule | PMID
14-methyl-hexa-decanoyl-ACP[acyl-carrier-protein] transferase | 14-methyl-hexa-decanoyl-ACP + CoA <-> acyl carrier protein + fa12coa,Anteiso-C17:0 CoA Anteisoheptadecanoyl-CoA | cytoplasm | 2.3.1.180 | g.209041.CDS.1588 | -
2-methylbutanoyl-CoA[acyl-carrier-protein] transferase | 2-methylbutanoyl-CoA(4-) + acyl carrier protein <-> 2-methylbutanoyl-ACP,2-methylbutyryl-ACP + CoA | cytoplasm | 2.3.1.180 | g.209041.CDS.1588 | -
12-methyl-tetra-decanoyl-ACP[acyl-carrier-protein] transferase | 12-methyl-tetra-decanoyl-ACP + CoA <-> acyl carrier protein + fa4coa,Anteiso-C15:0 CoA Anteisopentadecanoyl-CoA | cytoplasm | 2.3.1.180 | g.209041.CDS.1588 | -
2-methylpropionyl-CoA[acyl-carrier-protein] transferase | acyl carrier protein + isobutyryl-CoA(4-) <-> 2-methylpropionyl-ACP,isobutyryl-ACP + CoA | cytoplasm | 2.3.1.180 | g.209041.CDS.1588 | -
14-methyl-pentadecanoyl-ACP[acyl-carrier-protein] transferase | 14-methyl-pentadecanoyl-ACP + CoA <-> acyl carrier protein + fa6coa,Iso-C16:0 CoA Isohexadecanoyl-CoA | cytoplasm | 2.3.1.180 | g.209041.CDS.1588 | -
15-methyl-hexa-decanoyl-ACP[acyl-carrier-protein] transferase | 15-methyl-hexa-decanoyl-ACP + CoA <-> acyl carrier protein + fa11coa, Iso-C17:0 CoA Isoheptadecanoyl-CoA | cytoplasm | 2.3.1.180 | g.209041.CDS.1588 | -
13-methyl-tetra-decanoyl-ACP[acyl-carrier-protein] transferase | 13-methyl-tetra-decanoyl-ACP + CoA <-> acyl carrier protein + fa3coa,Iso-C15:0 CoA Isopentadecanoyl-CoA | cytoplasm | 2.3.1.180 | g.209041.CDS.1588 | -
12-methyl-tridecanoyl-ACP[acyl-carrier-protein] transferase | 12-methyl-tridecanoyl-ACP + CoA <-> acyl carrier protein + fa1coa,Iso-C14:0 CoA Isotetradecanoyl-CoA | cytoplasm | 2.3.1.180 | g.209041.CDS.1588 | -
3-methylbutanoyl-CoA[acyl-carrier-protein] transferase | acyl carrier protein + Isovaleryl-CoA <-> 3-methylbutanoyl-ACP,isovaleryl-ACP + CoA | cytoplasm | 2.3.1.180 | g.209041.CDS.1588 | -
hexadecanoyl-ACP[acyl-carrier-protein] transferase | CoA + Palmitoyl-ACP (n-C16:0ACP) <-> acyl carrier protein + Palmitoyl-CoA (n-C16:0CoA) | cytoplasm | 2.3.1.180 | g.209041.CDS.1588 | -
stearyl-ACP[acyl-carrier-protein] transferase | CoA + Octadecanoyl-ACP (n-C18:0ACP) <-> acyl carrier protein + Stearoyl-CoA (n-C18:0CoA) | cytoplasm | 2.3.1.180 | g.209041.CDS.1588 | -
tetradecanoyl-ACP[acyl-carrier-protein] transferase | CoA + Myristoyl-ACP (n-C14:0ACP) <-> acyl carrier protein + Tetradecanoyl-CoA (n-C14:0CoA) | cytoplasm | 2.3.1.180 | g.209041.CDS.1588 | -
myristoyl-1-acylglycerol-3-phosphate O-acyltransferase | 1-tetradecanoyl-sn-glycerol 3-phosphate + Tetradecanoyl-CoA (n-C14:0CoA) -> CoA + 1,2-ditetradecanoyl-sn-glycerol 3-phosphate | cytoplasm | 2.3.1.51 | g.209041.CDS.662 | -
CDP-diacylglycerol synthetase (n-C14:0) | CTP + H+ + 1,2-ditetradecanoyl-sn-glycerol 3-phosphate -> CDP-1,2-ditetradecanoylglycerol + Diphosphate | cytoplasm | 2.7.7.41 | g.209041.CDS.1839 | -
Phosphatidylglycerol synthase (n-C14:0) | CDP-1,2-ditetradecanoylglycerol + Glycerol 3-phosphate -> CMP + H+ + Phosphatidylglycerophosphate (ditetradecanoyl, n-C14:0) | cytoplasm | 2.7.8.5 | g.209041.CDS.619 | -
phosphatidylglycerol phosphate phosphatase (n-C14:0) | H2O + Phosphatidylglycerophosphate (ditetradecanoyl, n-C14:0) -> Phosphatidylglycerol (ditetradecanoyl, n-C14:0) + phosphate | cytoplasm | 3.1.3.27 | g.209041.CDS.379 | -
myristoyl-cardiolipin synthase | 2 Phosphatidylglycerol (ditetradecanoyl, n-C14:0) <-> cardiolipin (tetratetradecanoyl, n-C14:0) + Glycerol | cytoplasm | 2.7.8.- | g.209041.CDS.1665 | -
palmitoyl-cardiolipin synthase | 2 Phosphatidylglycerol (dihexadecanoyl, n-C16:0) <-> cardiolipin (tetrahexadecanoyl, n-C16:0) + Glycerol | cytoplasm | 2.7.8.- | g.209041.CDS.1665 | -
stearoyl-cardiolipin synthase | 2 Phosphatidylglycerol (dioctadecanoyl, n-C18:0) <-> cardiolipin (tetraoctadecanoyl, n-C18:0) + Glycerol | cytoplasm | 2.7.8.- | g.209041.CDS.1665 | -
anteisopentadecanoyl-cardiolipin synthase | 2 Phosphatidylglycerol (12-methyl-tetradecanoyl, anteiso-C15) <-> cardiolipin (12-methyl-tetradecanoyl, anteiso-C15) + Glycerol | cytoplasm | 2.7.8.- | g.209041.CDS.1665 | -
anteisoheptadecanoyl-cardiolipin synthase | 2 Phosphatidylglycerol (14-methyl-hexadecanoyl, anteiso-C17) <-> cardiolipin (14-methyl-hexadecanoyl, anteiso-C17) + Glycerol | cytoplasm | 2.7.8.- | g.209041.CDS.1665 | -
isotetradecanoyl-cardiolipin synthase | 2 Phosphatidylglycerol (12-methyltridecanoyl, iso-C14) <-> cardiolipin (12-methyl-tridecanoyl, iso-C14) + Glycerol | cytoplasm | 2.7.8.- | g.209041.CDS.1665 | -
isopentadecanoyl-cardiolipin synthase | 2 Phosphatidylglycerol (13-methyltetradecanoyl, iso-C15) <-> cardiolipin (13-methyl-tetradecanoyl, iso-C15) + Glycerol | cytoplasm | 2.7.8.- | g.209041.CDS.1665 | -
isohexadecanoyl-cardiolipin synthase | 2 Phosphatidylglycerol (14-methylpentadecanoyl, iso-C16) <-> cardiolipin (14-methyl-pentadecanoyl, iso-C16) + Glycerol | cytoplasm | 2.7.8.- | g.209041.CDS.1665 | -
isoheptadecanoyl-cardiolipin synthase | 2 Phosphatidylglycerol (15-methyl-hexadecanoyl, iso-C17) <-> cardiolipin (15-methyl-hexadecanoyl, iso-C17) + Glycerol | cytoplasm | 2.7.8.- | g.209041.CDS.1665 | -
Glycerol Kinase | ATP + Glycerol -> ADP + Glycerol 3-phosphate + H+ | cytoplasm | 2.7.1.30 | g.209041.CDS.2262 | -
glycerol-3-phosphate acyltransferase (C12:0) | Dodecanoyl-ACP (n-C12:0ACP) + Glycerol 3-phosphate -> 1-acyl-sn-glycerol 3-phosphate(2-) + acyl carrier protein | cytoplasm | 2.3.1.15 | g.209041.CDS.209 and g.209041.CDS.263 | -
1-tetradecanoyl-sn-glycerol 3-phosphate O-acyltransferase (n-C12:0) | 1-acyl-sn-glycerol 3-phosphate(2-) + Dodecanoyl-ACP (n-C12:0ACP) -> acyl carrier protein + 1,2-didodecanoyl-sn-glycerol 3-phosphate | cytoplasm | 2.3.1.51 | g.209041.CDS.662 | -
CDP-diacylglycerol synthetase (n-C12:0) | CTP + H+ + 1,2-didodecanoyl-sn-glycerol 3-phosphate -> CDP-1,2-didodecanoylglycerol + Diphosphate | cytoplasm | 2.7.7.41 | g.209041.CDS.1839 | -
Phosphatidylglycerol synthase (n-C12:0) | CDP-1,2-didodecanoylglycerol + Glycerol 3-phosphate -> CMP + H+ + Phosphatidylglycerophosphate (didodecanoyl, n-C12:0) | cytoplasm | 2.7.8.5 | g.209041.CDS.619 | -
phosphatidylglycerol phosphate phosphatase (n-C14:0) | H2O + Phosphatidylglycerophosphate (didodecanoyl, n-C12:0) -> Phosphatidylglycerol (didodecanoyl, n-C12:0) + phosphate | cytoplasm | 3.1.3.27 | g.209041.CDS.379 | -
Lysophospholipase L1 (2-acylglycerophosphotidate, n-C12:0) | 1-acyl-sn-glycerol 3-phosphate(2-) + H2O -> laurate + Glycerol 3-phosphate + H+ | cytoplasm | 3.1.1.5 | g.209041.CDS.363 | -
glycerol-3-phosphate acyltransferase (C14:0) | Glycerol 3-phosphate + Myristoyl-ACP (n-C14:0ACP) -> 1-tetradecanoyl-sn-glycerol 3-phosphate + acyl carrier protein | cytoplasm | 2.3.1.15 | g.209041.CDS.263 and g.209041.CDS.209 | -
1-tetradecanoyl-sn-glycerol 3-phosphate O-acyltransferase (n-C14:0) | 1-tetradecanoyl-sn-glycerol 3-phosphate + Myristoyl-ACP (n-C14:0ACP) -> acyl carrier protein + 1,2-ditetradecanoyl-sn-glycerol 3-phosphate | cytoplasm | 2.3.1.51 | g.209041.CDS.662 | -
Lysophospholipase L1 (2-acylglycerophosphotidate, n-C14:0) | 1-tetradecanoyl-sn-glycerol 3-phosphate + H2O -> Glycerol 3-phosphate + H+ + tetradecanoate (n-C14:0) | cytoplasm | 3.1.1.5 | g.209041.CDS.363 | -
glycerol-3-phosphate acyltransferase (C14:1) | Glycerol 3-phosphate + cis-tetradec-7-enoyl-[acyl-carrier protein] (n-C14:1) -> 1-tetradec-7-enoyl-sn-glycerol 3-phosphate + acyl carrier protein | cytoplasm | 2.3.1.15 | g.209041.CDS.263 and g.209041.CDS.209 | -
1-tetradec-7-enoyl-sn-glycerol 3-phosphate O-acyltransferase (n-C14:1) | 1-tetradec-7-enoyl-sn-glycerol 3-phosphate + cis-tetradec-7-enoyl-[acyl-carrier protein] (n-C14:1) -> acyl carrier protein + 1,2-ditetradec-7-enoyl-sn-glycerol 3-phosphate | cytoplasm | 2.3.1.51 | g.209041.CDS.662 | -
CDP-diacylglycerol synthetase (n-C14:1) | CTP + H+ + 1,2-ditetradec-7-enoyl-sn-glycerol 3-phosphate -> CDP-1,2-ditetradec-7-enoylglycerol + Diphosphate | cytoplasm | 2.7.7.41 | g.209041.CDS.1839 | -
Phosphatidylglycerol synthase (n-C14:1) | CDP-1,2-ditetradec-7-enoylglycerol + Glycerol 3-phosphate -> CMP + H+ + Phosphatidylglycerophosphate (ditetradec-7-enoyl, n-C14:1) | cytoplasm | 2.7.8.5 | g.209041.CDS.619 | -
phosphatidylglycerol phosphate phosphatase (n-C14:1) | H2O + Phosphatidylglycerophosphate (ditetradec-7-enoyl, n-C14:1) -> Phosphatidylglycerol (ditetradec-7-enoyl, n-C14:1) + phosphate | cytoplasm | 3.1.3.27 | g.209041.CDS.379 | -
Lysophospholipase L1 (2-acylglycerophosphotidate, n-C14:1) | 1-tetradec-7-enoyl-sn-glycerol 3-phosphate + H2O -> Glycerol 3-phosphate + H+ + tetradecenoate (n-C14:1) | cytoplasm | 3.1.1.5 | g.209041.CDS.363 | -
glycerol-3-phosphate acyltransferase (C16:0) | Glycerol 3-phosphate + Palmitoyl-ACP (n-C16:0ACP) -> 1-hexadecanoyl-sn-glycerol 3-phosphate + acyl carrier protein | cytoplasm | 2.3.1.15 | g.209041.CDS.209 and g.209041.CDS.263 | -
palmitoyl-1-acylglycerol-3-phosphate O-acyltransferase | 1-hexadecanoyl-sn-glycerol 3-phosphate + Palmitoyl-CoA (n-C16:0CoA) -> CoA + 1,2-dihexadecanoyl-sn-glycerol 3-phosphate | cytoplasm | 2.3.1.51 | g.209041.CDS.662 | -
CDP-diacylglycerol synthetase (n-C16:0) | CTP + H+ + 1,2-dihexadecanoyl-sn-glycerol 3-phosphate -> CDP-1,2-dihexadecanoylglycerol + Diphosphate | cytoplasm | 2.7.7.41 | g.209041.CDS.1839 | -
Phosphatidylglycerol synthase (n-C16:0) | CDP-1,2-dihexadecanoylglycerol + Glycerol 3-phosphate -> CMP + H+ + Phosphatidylglycerophosphate (dihexadecanoyl, n-C16:0) | cytoplasm | 2.7.8.5 | g.209041.CDS.619 | -
phosphatidylglycerol phosphate phosphatase (n-C16:0) | H2O + Phosphatidylglycerophosphate (dihexadecanoyl, n-C16:0) -> Phosphatidylglycerol (dihexadecanoyl, n-C16:0) + phosphate | cytoplasm | 3.1.3.27 | g.209041.CDS.379 | -
1-hexadecanoyl-sn-glycerol 3-phosphate O-acyltransferase (n-C16:0) | 1-hexadecanoyl-sn-glycerol 3-phosphate + Palmitoyl-ACP (n-C16:0ACP) -> acyl carrier protein + 1,2-dihexadecanoyl-sn-glycerol 3-phosphate | cytoplasm | 2.3.1.51 | g.209041.CDS.662 | -
Lysophospholipase L1 (2-acylglycerophosphotidate, n-C16:0) | 1-hexadecanoyl-sn-glycerol 3-phosphate + H2O -> Glycerol 3-phosphate + H+ + Hexadecanoate (n-C16:0) | cytoplasm | 3.1.1.5 | g.209041.CDS.363 | -
glycerol-3-phosphate acyltransferase (C16:1) | Glycerol 3-phosphate + cis-hexadec-9-enoyl-[acyl-carrier protein] (n-C16:1) -> 1-hexadec-9-enoyl-sn-glycerol 3-phosphate + acyl carrier protein | cytoplasm | 2.3.1.15 | g.209041.CDS.263 and g.209041.CDS.209 | -
1-hexadec-7-enoyl-sn-glycerol 3-phosphate O-acyltransferase (n-C16:1) | 1-hexadec-9-enoyl-sn-glycerol 3-phosphate + cis-hexadec-9-enoyl-[acyl-carrier protein] (n-C16:1) -> acyl carrier protein + 1,2-dihexadec-9-enoyl-sn-glycerol 3-phosphate | cytoplasm | 2.3.1.51 | g.209041.CDS.662 | -
CDP-diacylglycerol synthetase (n-C16:1) | CTP + H+ + 1,2-dihexadec-9-enoyl-sn-glycerol 3-phosphate -> CDP-1,2-dihexadec-9-enoylglycerol + Diphosphate | cytoplasm | 2.7.7.41 | g.209041.CDS.1839 | -
Phosphatidylglycerol synthase (n-C16:1) | CDP-1,2-dihexadec-9-enoylglycerol + Glycerol 3-phosphate -> CMP + H+ + Phosphatidylglycerophosphate (dihexadec-9-enoyl, n-C16:1) | cytoplasm | 2.7.8.5 | g.209041.CDS.619 | -
phosphatidylglycerol phosphate phosphatase (n-C16:1) | H2O + Phosphatidylglycerophosphate (dihexadec-9-enoyl, n-C16:1) -> Phosphatidylglycerol (dihexadec-9-enoyl, n-C16:1) + phosphate | cytoplasm | 3.1.3.27 | g.209041.CDS.379 | -
Lysophospholipase L1 (2-acylglycerophosphotidate, n-C16:1) | 1-hexadec-9-enoyl-sn-glycerol 3-phosphate + H2O -> Glycerol 3-phosphate + H+ + Hexadecenoate (n-C16:1) | cytoplasm | 3.1.1.5 | g.209041.CDS.363 | -
glycerol-3-phosphate acyltransferase (C18:0) | Glycerol 3-phosphate + Octadecanoyl-ACP (n-C18:0ACP) -> 1-octadecanoyl-sn-glycerol 3-phosphate + acyl carrier protein | cytoplasm | 2.3.1.15 | g.209041.CDS.263 and g.209041.CDS.209 | -
stearoyl-1-acylglycerol-3-phosphate O-acyltransferase | 1-octadecanoyl-sn-glycerol 3-phosphate + Stearoyl-CoA (n-C18:0CoA) -> CoA + 1,2-dioctadecanoyl-sn-glycerol 3-phosphate | cytoplasm | 2.3.1.51 | g.209041.CDS.662 | -
CDP-diacylglycerol synthetase (n-C18:0) | CTP + H+ + 1,2-dioctadecanoyl-sn-glycerol 3-phosphate -> CDP-1,2-dioctadecanoylglycerol + Diphosphate | cytoplasm | 2.7.7.41 | g.209041.CDS.1839 | -
Phosphatidylglycerol synthase (n-C18:0) | CDP-1,2-dioctadecanoylglycerol + Glycerol 3-phosphate -> CMP + H+ + Phosphatidylglycerophosphate (dioctadecanoyl, n-C18:0) | cytoplasm | 2.7.8.5 | g.209041.CDS.619 | -
phosphatidylglycerol phosphate phosphatase (n-C18:0) | H2O + Phosphatidylglycerophosphate (dioctadecanoyl, n-C18:0) -> Phosphatidylglycerol (dioctadecanoyl, n-C18:0) + phosphate | cytoplasm | 3.1.3.27 | g.209041.CDS.379 | -
Phosphatidylserine syntase (n-C18:0) | CDP-1,2-dioctadecanoylglycerol + L-serine -> CMP + H+ + phosphatidylserine (dioctadecanoyl, n-C18:0) | cytoplasm | 2.7.8.8 | - | -
Phosphatidylserine decarboxylase (n-C18:0) | H+ + phosphatidylserine (dioctadecanoyl, n-C18:0) -> CO2 + phosphatidylethanolamine (dioctadecanoyl, n-C18:0) | cytoplasm | 4.1.1.65 | - | -
Phosphatidate phosphatase (n-C18:0) | H2O + 1,2-dioctadecanoyl-sn-glycerol 3-phosphate -> 1,2-Diacyl-sn-glycerol (dioctadecanoyl, n-C18:0) + phosphate | cytoplasm | 3.1.3.4 | - | -
1-octadecanoyl-sn-glycerol 3-phosphate O-acyltransferase (n-C18:0) | 1-octadecanoyl-sn-glycerol 3-phosphate + Octadecanoyl-ACP (n-C18:0ACP) -> acyl carrier protein + 1,2-dioctadecanoyl-sn-glycerol 3-phosphate | cytoplasm | 2.3.1.51 | g.209041.CDS.662 | -
Lysophospholipase L1 (2-acylglycerophosphotidate, n-C18:0) | 1-octadecanoyl-sn-glycerol 3-phosphate + H2O -> Glycerol 3-phosphate + H+ + octadecanoate (n-C18:0) | cytoplasm | 3.1.1.5 | g.209041.CDS.363 | -
glycerol-3-phosphate acyltransferase (C18:1) | Glycerol 3-phosphate + cis-octadec-11-enoyl-[acyl-carrier protein] (n-C18:1) -> 1-octadec-11-enoyl-sn-glycerol 3-phosphate + acyl carrier protein | cytoplasm | 2.3.1.15 | g.209041.CDS.209 and g.209041.CDS.263 | -
1-octadec-7-enoyl-sn-glycerol 3-phosphate O-acyltransferase (n-C18:1) | 1-octadec-11-enoyl-sn-glycerol 3-phosphate + cis-octadec-11-enoyl-[acyl-carrier protein] (n-C18:1) -> acyl carrier protein + 1,2-dioctadec-11-enoyl-sn-glycerol 3-phosphate | cytoplasm | 2.3.1.51 | g.209041.CDS.662 | -
CDP-diacylglycerol synthetase (n-C18:1) | CTP + H+ + 1,2-dioctadec-11-enoyl-sn-glycerol 3-phosphate -> CDP-1,2-dioctadec-11-enoylglycerol + Diphosphate | cytoplasm | 2.7.7.41 | g.209041.CDS.1839 | -
Phosphatidylglycerol synthase (n-C18:1) | CDP-1,2-dioctadec-11-enoylglycerol + Glycerol 3-phosphate -> CMP + H+ + Phosphatidylglycerophosphate (dioctadec-11-enoyl, n-C18:1) | cytoplasm | 2.7.8.5 | g.209041.CDS.619 | -
phosphatidylglycerol phosphate phosphatase (n-C18:1) | H2O + Phosphatidylglycerophosphate (dioctadec-11-enoyl, n-C18:1) -> Phosphatidylglycerol (dioctadec-11-enoyl, n-C18:1) + phosphate | cytoplasm | 3.1.3.27 | g.209041.CDS.379 | -
Lysophospholipase L1 (2-acylglycerophosphotidate, n-C18:1) | 1-octadec-11-enoyl-sn-glycerol 3-phosphate + H2O -> Glycerol 3-phosphate + H+ + octadecenoate (n-C18:1) | cytoplasm | 3.1.1.5 | g.209041.CDS.363 | -
anteisopentadecanoyl-glycerol-3-phosphate O-acyltransferase | fa4coa,Anteiso-C15:0 CoA Anteisopentadecanoyl-CoA + Glycerol 3-phosphate + H+ -> 1-anteisopentadecanoyl-sn-glycerol 3-phosphate (12-methyl-tetradecanoyl, anteiso-C15) + CoA | cytoplasm | 2.3.1.15 | g.209041.CDS.263 and g.209041.CDS.209 | -
anteisopentadecanoyl-1-acylglycerol-3-phosphate O-acyltransferase | 1-anteisopentadecanoyl-sn-glycerol 3-phosphate (12-methyl-tetradecanoyl, anteiso-C15) + fa4coa,Anteiso-C15:0 CoA Anteisopentadecanoyl-CoA -> CoA + H+ + 1,2-dianteisopentadecanoyl-sn-glycerol 3-phosphate (12-methyl-tetradecanoyl, anteiso-C15) | cytoplasm | 2.3.1.51 | g.209041.CDS.662 | -
anteisopentadecanoyl-phosphatidate cytidylyltransferase | CTP + H+ + 1,2-dianteisopentadecanoyl-sn-glycerol 3-phosphate (12-methyl-tetradecanoyl, anteiso-C15) -> CDP-1,2-dianteisopentadecanoylglycerol (12-methyl-tetradecanoyl, anteiso-C15) + Diphosphate | cytoplasm | 2.7.7.41 | g.209041.CDS.1839 | -
anteisopentadecanoyl-CDPdiacylglycerolsn-glycerol-3-phosphate 3-phosphatidyltransferase | CDP-1,2-dianteisopentadecanoylglycerol (12-methyl-tetradecanoyl, anteiso-C15) + Glycerol 3-phosphate -> CMP + H+ + Phosphatidylglycerophosphate (12-methyl-tetradecanoyl, anteiso-C15) | cytoplasm | 2.7.8.5 | g.209041.CDS.619 | -
anteisopentadecanoyl-Phosphatidylglycerophosphate phosphohydrolase | H2O + Phosphatidylglycerophosphate (12-methyl-tetradecanoyl, anteiso-C15) -> Phosphatidylglycerol (12-methyl-tetradecanoyl, anteiso-C15) + phosphate | cytoplasm | 3.1.3.27 | g.209041.CDS.379 | -
anteisoheptadecanoyl-glycerol-3-phosphate O-acyltransferase | fa12coa,Anteiso-C17:0 CoA Anteisoheptadecanoyl-CoA + Glycerol 3-phosphate -> 1-anteisoheptadecanoyl-sn-glycerol 3-phosphate (14-methyl-hexadecanoyl, anteiso-C17) + CoA | cytoplasm | 2.3.1.15 | g.209041.CDS.263 and g.209041.CDS.209 | -
anteisoheptadecanoyl-1-acylglycerol-3-phosphate O-acyltransferase | 1-anteisoheptadecanoyl-sn-glycerol 3-phosphate (14-methyl-hexadecanoyl, anteiso-C17) + fa12coa,Anteiso-C17:0 CoA Anteisoheptadecanoyl-CoA -> CoA + 1,2-dianteisoheptadecanoyl-sn-glycerol 3-phosphate (14-methyl-hexadecanoyl, anteiso-C17) | cytoplasm | 2.3.1.51 | g.209041.CDS.662 | -
anteisoheptadecanoyl-phosphatidate cytidylyltransferase | CTP + H+ + 1,2-dianteisoheptadecanoyl-sn-glycerol 3-phosphate (14-methyl-hexadecanoyl, anteiso-C17) -> CDP-1,2-dianteisoheptadecanoylglycerol (14-methyl-hexadecanoyl, anteiso-C17) + Diphosphate | cytoplasm | 2.7.7.41 | g.209041.CDS.1839 | -
anteisoheptadecanoyl-CDPdiacylglycerolsn-glycerol-3-phosphate 3-phosphatidyltransferase | CDP-1,2-dianteisoheptadecanoylglycerol (14-methyl-hexadecanoyl, anteiso-C17) + Glycerol 3-phosphate -> CMP + H+ + Phosphatidylglycerophosphate (14-methyl-hexadecanoyl, anteiso-C17) | cytoplasm | 2.7.8.5 | g.209041.CDS.619 | -
anteisoheptadecanoyl-Phosphatidylglycerophosphate phosphohydrolase | H2O + Phosphatidylglycerophosphate (14-methyl-hexadecanoyl, anteiso-C17) -> Phosphatidylglycerol (14-methyl-hexadecanoyl, anteiso-C17) + phosphate | cytoplasm | 3.1.3.27 | g.209041.CDS.379 | -
anteisoheptadecanoyl-CDPdiacylglycerol-serine O-phosphatidyltransferase | CDP-1,2-dianteisoheptadecanoylglycerol (14-methyl-hexadecanoyl, anteiso-C17) + L-serine -> CMP + H+ + Phosphatidylserine (14-methyl-hexadecanoyl, anteiso-C17) | cytoplasm | 2.7.8.8 | - | -
anteisoheptadecanoyl-phosphatidylserine decarboxylase | H+ + Phosphatidylserine (14-methyl-hexadecanoyl, anteiso-C17) -> CO2 + Phosphatidylethanolamine (14-methyl-hexadecanoyl, anteiso-C17) | cytoplasm | 4.1.1.65 | - | -
anteisoheptadecanoyl-phosphatidic acid phosphatase | H2O + 1,2-dianteisoheptadecanoyl-sn-glycerol 3-phosphate (14-methyl-hexadecanoyl, anteiso-C17) -> 1,2-Dianteisoheptadecanoyl-sn-glycerol + phosphate | cytoplasm | 3.1.3.4 | - | -
anteisoheptadecanoyl-UDP-glucosyltransferase (monoglucosyl) | 1,2-Dianteisoheptadecanoyl-sn-glycerol + UDPglucose <-> H+ + Monoglucosyl-1,2 dianteisoheptadecanoylglycerol + UDP | cytoplasm | - | - | -
anteisoheptadecanoyl-UDP-glucosyltransferase (diglucosyl) | Monoglucosyl-1,2 dianteisoheptadecanoylglycerol + UDPglucose <-> Diglucosyl-1,2 dianteisoheptadecanoylglycerol + H+ + UDP | cytoplasm | - | - | -
isotetradecanoyl-glycerol-3-phosphate O-acyltransferase | Glycerol 3-phosphate + H+ + fa1coa,Iso-C14:0 CoA Isotetradecanoyl-CoA -> 1-isotetradecanoyl-sn-glycerol 3-phosphate (12-methyl-tridecanoyl, iso-C14) + CoA | cytoplasm | 2.3.1.15 | g.209041.CDS.209 and g.209041.CDS.263 | -
isotetradecanoyl-1-acylglycerol-3-phosphate O-acyltransferase | 1-isotetradecanoyl-sn-glycerol 3-phosphate (12-methyl-tridecanoyl, iso-C14) + fa1coa,Iso-C14:0 CoA Isotetradecanoyl-CoA -> CoA + H+ + 1,2-diisotetradecanoyl-sn-glycerol 3-phosphate (12-methyl-tridecanoyl, iso-C14) | cytoplasm | 2.3.1.51 | g.209041.CDS.662 | -
isotetradecanoyl-phosphatidate cytidylyltransferase | CTP + H+ + 1,2-diisotetradecanoyl-sn-glycerol 3-phosphate (12-methyl-tridecanoyl, iso-C14) -> CDP-1,2-diisotetradecanoylglycerol (12-methyl-tridecanoyl, iso-C14) + Diphosphate | cytoplasm | 2.7.7.41 | g.209041.CDS.1839 | -
isotetradecanoyl-CDPdiacylglycerolsn-glycerol-3-phosphate 3-phosphatidyltransferase | CDP-1,2-diisotetradecanoylglycerol (12-methyl-tridecanoyl, iso-C14) + Glycerol 3-phosphate -> CMP + H+ + Phosphatidylglycerophosphate (12-methyltridecanoyl, iso-C14) | cytoplasm | 2.7.8.5 | g.209041.CDS.619 | -
isotetradecanoyl-Phosphatidylglycerophosphate phosphohydrolase | H2O + Phosphatidylglycerophosphate (12-methyltridecanoyl, iso-C14) -> Phosphatidylglycerol (12-methyltridecanoyl, iso-C14) + phosphate | cytoplasm | 3.1.3.27 | g.209041.CDS.379 | -
isopentadecanoyl-glycerol-3-phosphate O-acyltransferase | Glycerol 3-phosphate + H+ + fa3coa,Iso-C15:0 CoA Isopentadecanoyl-CoA -> 1-isopentadecanoyl-sn-glycerol 3-phosphate (13-methyl-tetradecanoyl, iso-C15) + CoA | cytoplasm | 2.3.1.15 | g.209041.CDS.263 and g.209041.CDS.209 | -
isopentadecanoyl-1-acylglycerol-3-phosphate O-acyltransferase | 1-isopentadecanoyl-sn-glycerol 3-phosphate (13-methyl-tetradecanoyl, iso-C15) + fa3coa,Iso-C15:0 CoA Isopentadecanoyl-CoA -> CoA + H+ + 1,2-diisopentadecanoyl-sn-glycerol 3-phosphate (13-methyl-tetradecanoyl, iso-C15) | cytoplasm | 2.3.1.51 | g.209041.CDS.662 | -
isopentadecanoyl-phosphatidate cytidylyltransferase | CTP + H+ + 1,2-diisopentadecanoyl-sn-glycerol 3-phosphate (13-methyl-tetradecanoyl, iso-C15) -> CDP-1,2-diisopentadecanoylglycerol (13-methyl-tetradecanoyl, iso-C15) + Diphosphate | cytoplasm | 2.7.7.41 | g.209041.CDS.1839 | -
isopentadecanoyl-CDPdiacylglycerolsn-glycerol-3-phosphate 3-phosphatidyltransferase | CDP-1,2-diisopentadecanoylglycerol (13-methyl-tetradecanoyl, iso-C15) + Glycerol 3-phosphate -> CMP + H+ + Phosphatidylglycerophosphate (13-methyltetradecanoyl, iso-C15) | cytoplasm | 2.7.8.5 | g.209041.CDS.619 | -
isopentadecanoyl-Phosphatidylglycerophosphate phosphohydrolase | H2O + Phosphatidylglycerophosphate (13-methyltetradecanoyl, iso-C15) -> Phosphatidylglycerol (13-methyltetradecanoyl, iso-C15) + phosphate | cytoplasm | 3.1.3.27 | g.209041.CDS.379 | -
isohexadecanoyl-glycerol-3-phosphate O-acyltransferase | Glycerol 3-phosphate + H+ + fa6coa,Iso-C16:0 CoA Isohexadecanoyl-CoA -> 1-isohexadecanoyl-sn-glycerol 3-phosphate (14-methyl-pentadecanoyl, iso-C16) + CoA | cytoplasm | 2.3.1.15 | g.209041.CDS.263 and g.209041.CDS.209 | -
isohexadecanoyl-1-acylglycerol-3-phosphate O-acyltransferase | 1-isohexadecanoyl-sn-glycerol 3-phosphate (14-methyl-pentadecanoyl, iso-C16) + fa6coa,Iso-C16:0 CoA Isohexadecanoyl-CoA -> CoA + H+ + 1,2-diisohexadecanoyl-sn-glycerol 3-phosphate (14-methyl-pentadecanoyl, iso-C16) | cytoplasm | 2.3.1.51 | g.209041.CDS.662 | -
isohexadecanoyl-phosphatidate cytidylyltransferase | CTP + H+ + 1,2-diisohexadecanoyl-sn-glycerol 3-phosphate (14-methyl-pentadecanoyl, iso-C16) -> CDP-1,2-diisohexadecanoylglycerol (14-methyl-pentadecanoyl, iso-C16) + Diphosphate | cytoplasm | 2.7.7.41 | g.209041.CDS.1839 | -
isohexadecanoyl-CDPdiacylglycerolsn-glycerol-3-phosphate 3-phosphatidyltransferase | CDP-1,2-diisohexadecanoylglycerol (14-methyl-pentadecanoyl, iso-C16) + Glycerol 3-phosphate -> CMP + H+ + Phosphatidylglycerophosphate (14-methylpentadecanoyl, iso-C16) | cytoplasm | 2.7.8.5 | g.209041.CDS.619 | -
isohexadecanoyl-Phosphatidylglycerophosphate phosphohydrolase | H2O + Phosphatidylglycerophosphate (14-methylpentadecanoyl, iso-C16) -> Phosphatidylglycerol (14-methylpentadecanoyl, iso-C16) + phosphate | cytoplasm | 3.1.3.27 | g.209041.CDS.379 | -
isoheptadecanoyl-glycerol-3-phosphate O-acyltransferase | Glycerol 3-phosphate + fa11coa, Iso-C17:0 CoA Isoheptadecanoyl-CoA -> 1-isoheptadecanoyl-sn-glycerol 3-phosphate (15-methyl-hexadecanoyl, iso-C17) + CoA | cytoplasm | 2.3.1.15 | g.209041.CDS.263 and g.209041.CDS.209 | -
isoheptadecanoyl-1-acylglycerol-3-phosphate O-acyltransferase | 1-isoheptadecanoyl-sn-glycerol 3-phosphate (15-methyl-hexadecanoyl, iso-C17) + fa11coa, Iso-C17:0 CoA Isoheptadecanoyl-CoA -> CoA + 1,2-diisoheptadecanoyl-sn-glycerol 3-phosphate (15-methyl-hexadecanoyl, iso-C17) | cytoplasm | 2.3.1.51 | g.209041.CDS.662 | -
isoheptadecanoyl-phosphatidate cytidylyltransferase | CTP + H+ + 1,2-diisoheptadecanoyl-sn-glycerol 3-phosphate (15-methyl-hexadecanoyl, iso-C17) -> CDP-1,2-diisoheptadecanoylglycerol (15-methyl-hexadecanoyl, iso-C17) + Diphosphate | cytoplasm | 2.7.7.41 | g.209041.CDS.1839 | -
isoheptadecanoyl-CDPdiacylglycerolsn-glycerol-3-phosphate 3-phosphatidyltransferase | CDP-1,2-diisoheptadecanoylglycerol (15-methyl-hexadecanoyl, iso-C17) + Glycerol 3-phosphate -> CMP + H+ + Phosphatidylglycerophosphate (15-methyl-hexadecanoyl, iso-C17) | cytoplasm | 2.7.8.5 | g.209041.CDS.619 | -
isoheptadecanoyl-Phosphatidylglycerophosphate phosphohydrolase | H2O + Phosphatidylglycerophosphate (15-methyl-hexadecanoyl, iso-C17) -> Phosphatidylglycerol (15-methyl-hexadecanoyl, iso-C17) + phosphate | cytoplasm | 3.1.3.27 | g.209041.CDS.379 | -
isoheptadecanoyl-CDPdiacylglycerol-serine O-phosphatidyltransferase | CDP-1,2-diisoheptadecanoylglycerol (15-methyl-hexadecanoyl, iso-C17) + L-serine -> CMP + H+ + Phosphatidylserine (15-methyl-hexadecanoyl, iso-C17) | cytoplasm | 2.7.8.8 | - | -
isoheptadecanoyl-phosphatidylserine decarboxylase | H+ + Phosphatidylserine (15-methyl-hexadecanoyl, iso-C17) -> CO2 + Phosphatidylethanolamine (15-methyl-hexadecanoyl, iso-C17) | cytoplasm | 4.1.1.65 | - | -
isoheptadecanoyl-phosphatidic acid phosphatase | H2O + 1,2-diisoheptadecanoyl-sn-glycerol 3-phosphate (15-methyl-hexadecanoyl, iso-C17) -> 1,2-Diisoheptadecanoyl-sn-glycerol + phosphate | cytoplasm | 3.1.3.4 | - | -
glycerol-3-phosphate cytidylyltransferase | CTP + Glycerol 3-phosphate + H+ -> CDPglycerol + Diphosphate | cytoplasm | 2.7.7.39 | - | -
Glycerol-3-Phosphate Dehydrogenase (NAD) | Glycerol 3-phosphate + NAD+ <-> Dihydroxyacetone phosphate + H+ + NADH | cytoplasm | 1.1.1.94 | g.209041.CDS.813 or g.209041.CDS.813 | -
glycerol-3-phosphate dehydrogenase (NADP) | Glycerol 3-phosphate + NADP+ -> Dihydroxyacetone phosphate + H+ + NADPH | cytoplasm | 1.1.1.94 | g.209041.CDS.813 or g.209041.CDS.813 | -
Glycerophosphodiester Phosphodiesterase (Glycerophosphocholine) | sn-Glycero-3-phosphocholine + H2O -> Choline + Glycerol 3-phosphate + H+ | cytoplasm | 3.1.4.2, 3.1.4.46 | g.209041.CDS.439 | -
Lysophospholipase L1 (2-acylglycerophosphoethanolamine, n-C12:0) | 1-Acyl-sn-glycero-3-phosphoethanolamine (n-C12:0) + H2O -> laurate + sn-Glycero-3-phosphoethanolamine + H+ | cytoplasm | 3.1.1.5 | g.209041.CDS.363 | -
Glycerophosphodiester phosphodiesterase (Glycerophosphoethanolamine) | sn-Glycero-3-phosphoethanolamine + H2O -> Ethanolamine + Glycerol 3-phosphate + H+ | cytoplasm | 3.1.4.46 | g.209041.CDS.439 | -
Lysophospholipase L1 (2-acylglycerophosphoethanolamine, n-C14:0) | 1-Acyl-sn-glycero-3-phosphoethanolamine (n-C14:0) + H2O -> sn-Glycero-3-phosphoethanolamine + H+ + tetradecanoate (n-C14:0) | cytoplasm | 3.1.1.5 | g.209041.CDS.363 | -
Lysophospholipase L1 (2-acylglycerophosphoethanolamine, n-C14:1) | 1-Acyl-sn-glycero-3-phosphoethanolamine (n-C14:1) + H2O -> sn-Glycero-3-phosphoethanolamine + H+ + tetradecenoate (n-C14:1) | cytoplasm | 3.1.1.5 | g.209041.CDS.363 | -
Lysophospholipase L1 (2-acylglycerophosphoethanolamine, n-C16:0) | 1-Acyl-sn-glycero-3-phosphoethanolamine (n-C16:0) + H2O -> sn-Glycero-3-phosphoethanolamine + H+ + Hexadecanoate (n-C16:0) | cytoplasm | 3.1.1.5 | g.209041.CDS.363 | -
Lysophospholipase L1 (2-acylglycerophosphoethanolamine, n-C16:1) | 1-Acyl-sn-glycero-3-phosphoethanolamine (n-C16:1) + H2O -> sn-Glycero-3-phosphoethanolamine + H+ + Hexadecenoate (n-C16:1) | cytoplasm | 3.1.1.5 | g.209041.CDS.363 | -
Lysophospholipase L1 (2-acylglycerophosphoethanolamine, n-C18:0) | 1-Acyl-sn-glycero-3-phosphoethanolamine (n-C18:0) + H2O -> sn-Glycero-3-phosphoethanolamine + H+ + octadecanoate (n-C18:0) | cytoplasm | 3.1.1.5 | g.209041.CDS.363 | -
Lysophospholipase L1 (2-acylglycerophosphoethanolamine, n-C18:1) | 1-Acyl-sn-glycero-3-phosphoethanolamine (n-C18:1) + H2O -> sn-Glycero-3-phosphoethanolamine + H+ + octadecenoate (n-C18:1) | cytoplasm | 3.1.1.5 | g.209041.CDS.363 | -
Lysophospholipase L1 (2-acylglycerophosphoglycerol, n-C12:0) | 1-Acyl-sn-glycero-3-phosphoglycerol (n-C12:0) + H2O -> laurate + Glycerophosphoglycerol + H+ | cytoplasm | 3.1.1.5 | g.209041.CDS.363 | -
Glycerophosphodiester phosphodiesterase (Glycerophosphoglycerol) | Glycerophosphoglycerol + H2O -> Glycerol 3-phosphate + Glycerol + H+ | cytoplasm | 3.1.4.46 | g.209041.CDS.439 | -
Lysophospholipase L1 (2-acylglycerophosphoglycerol, n-C14:0) | 1-Acyl-sn-glycero-3-phosphoglycerol (n-C14:0) + H2O -> Glycerophosphoglycerol + H+ + tetradecanoate (n-C14:0) | cytoplasm | 3.1.1.5 | g.209041.CDS.363 | -
Lysophospholipase L1 (2-acylglycerophosphoglycerol, n-C14:1) | 1-Acyl-sn-glycero-3-phosphoglycerol (n-C14:1) + H2O -> Glycerophosphoglycerol + H+ + tetradecenoate (n-C14:1) | cytoplasm | 3.1.1.5 | g.209041.CDS.363 | -
Lysophospholipase L1 (2-acylglycerophosphoglycerol, n-C16:0) | 1-Acyl-sn-glycero-3-phosphoglycerol (n-C16:0) + H2O -> Glycerophosphoglycerol + H+ + Hexadecanoate (n-C16:0) | cytoplasm | 3.1.1.5 | g.209041.CDS.363 | -
Lysophospholipase L1 (2-acylglycerophosphoglycerol, n-C16:1) | 1-Acyl-sn-glycero-3-phosphoglycerol (n-C16:1) + H2O -> Glycerophosphoglycerol + H+ + Hexadecenoate (n-C16:1) | cytoplasm | 3.1.1.5 | g.209041.CDS.363 | -
Lysophospholipase L1 (2-acylglycerophosphoglycerol, n-C18:0) | 1-Acyl-sn-glycero-3-phosphoglycerol (n-C18:0) + H2O -> Glycerophosphoglycerol + H+ + octadecanoate (n-C18:0) | cytoplasm | 3.1.1.5 | g.209041.CDS.363 | -
Lysophospholipase L1 (2-acylglycerophosphoglycerol, n-C18:1) | 1-Acyl-sn-glycero-3-phosphoglycerol (n-C18:1) + H2O -> Glycerophosphoglycerol + H+ + octadecenoate (n-C18:1) | cytoplasm | 3.1.1.5 | g.209041.CDS.363 | -
Lysophospholipase L2 (2-acylglycerophosphotidate, n-C12:0) | 2-dodecanoyl-sn-glycerol 3-phosphate + H2O -> laurate + Glycerol 3-phosphate + 2 H+ | cytoplasm | 3.1.1.5 | g.209041.CDS.363 | -
Lysophospholipase L2 (2-acylglycerophosphotidate, n-C14:0) | 2-tetradecanoyl-sn-glycerol 3-phosphate + H2O -> Glycerol 3-phosphate + 2 H+ + tetradecanoate (n-C14:0) | cytoplasm | 3.1.1.5 | g.209041.CDS.363 | -
Lysophospholipase L2 (2-acylglycerophosphotidate, n-C14:1) | 2-tetradec-7-enoyl-sn-glycerol 3-phosphate + H2O -> Glycerol 3-phosphate + 2 H+ + tetradecenoate (n-C14:1) | cytoplasm | 3.1.1.5 | g.209041.CDS.363 | -
Lysophospholipase L2 (2-acylglycerophosphotidate, n-C16:0) | 2-hexadecanoyl-sn-glycerol 3-phosphate + H2O -> Glycerol 3-phosphate + 2 H+ + Hexadecanoate (n-C16:0) | cytoplasm | 3.1.1.5 | g.209041.CDS.363 | -
Lysophospholipase L2 (2-acylglycerophosphotidate, n-C16:1) | 2-hexadec-9-enoyl-sn-glycerol 3-phosphate + H2O -> Glycerol 3-phosphate + 2 H+ + Hexadecenoate (n-C16:1) | cytoplasm | 3.1.1.5 | g.209041.CDS.363 | -
Lysophospholipase L2 (2-acylglycerophosphotidate, n-C18:0) | 2-octadecanoyl-sn-glycerol 3-phosphate + H2O -> Glycerol 3-phosphate + 2 H+ + octadecanoate (n-C18:0) | cytoplasm | 3.1.1.5 | g.209041.CDS.363 | -
Lysophospholipase L2 (2-acylglycerophosphotidate, n-C18:1) | 2-octadec-11-enoyl-sn-glycerol 3-phosphate + H2O -> Glycerol 3-phosphate + 2 H+ + octadecenoate (n-C18:1) | cytoplasm | 3.1.1.5 | g.209041.CDS.363 | -
Lysophospholipase L2 (2-acylglycerophosphoethanolamine, n-C12:0) | 2-Acyl-sn-glycero-3-phosphoethanolamine (n-C12:0) + H2O -> laurate + sn-Glycero-3-phosphoethanolamine + H+ | cytoplasm | 3.1.1.5 | g.209041.CDS.363 | -
Lysophospholipase L2 (2-acylglycerophosphoethanolamine, n-C14:0) | 2-Acyl-sn-glycero-3-phosphoethanolamine (n-C14:0) + H2O -> sn-Glycero-3-phosphoethanolamine + H+ + tetradecanoate (n-C14:0) | cytoplasm | 3.1.1.5 | g.209041.CDS.363 | -
Lysophospholipase L2 (2-acylglycerophosphoethanolamine, n-C14:1) | 2-Acyl-sn-glycero-3-phosphoethanolamine (n-C14:1) + H2O -> sn-Glycero-3-phosphoethanolamine + H+ + tetradecenoate (n-C14:1) | cytoplasm | 3.1.1.5 | g.209041.CDS.363 | -
Lysophospholipase L2 (2-acylglycerophosphoethanolamine, n-C16:0) | 2-Acyl-sn-glycero-3-phosphoethanolamine (n-C16:0) + H2O -> sn-Glycero-3-phosphoethanolamine + H+ + Hexadecanoate (n-C16:0) | cytoplasm | 3.1.1.5 | g.209041.CDS.363 | -
Lysophospholipase L2 (2-acylglycerophosphoethanolamine, n-C16:1) | 2-Acyl-sn-glycero-3-phosphoethanolamine (n-C16:1) + H2O -> sn-Glycero-3-phosphoethanolamine + H+ + Hexadecenoate (n-C16:1) | cytoplasm | 3.1.1.5 | g.209041.CDS.363 | -
Lysophospholipase L2 (2-acylglycerophosphoethanolamine, n-C18:0) | 2-Acyl-sn-glycero-3-phosphoethanolamine (n-C18:0) + H2O -> sn-Glycero-3-phosphoethanolamine + H+ + octadecanoate (n-C18:0) | cytoplasm | 3.1.1.5 | g.209041.CDS.363 | -
Lysophospholipase L2 (2-acylglycerophosphoethanolamine, n-C18:1) | 2-Acyl-sn-glycero-3-phosphoethanolamine (n-C18:1) + H2O -> sn-Glycero-3-phosphoethanolamine + H+ + octadecenoate (n-C18:1) | cytoplasm | 3.1.1.5 | g.209041.CDS.363 | -
Lysophospholipase L2 (2-acylglycerophosphoglycerol, n-C12:0) | 2-Acyl-sn-glycero-3-phosphoglycerol (n-C12:0) + H2O -> laurate + Glycerophosphoglycerol + H+ | cytoplasm | 3.1.1.5 | g.209041.CDS.363 | -
Lysophospholipase L2 (2-acylglycerophosphoglycerol, n-C14:0) | 2-Acyl-sn-glycero-3-phosphoglycerol (n-C14:0) + H2O -> Glycerophosphoglycerol + H+ + tetradecanoate (n-C14:0) | cytoplasm | 3.1.1.5 | g.209041.CDS.363 | -
Lysophospholipase L2 (2-acylglycerophosphoglycerol, n-C14:1) | 2-Acyl-sn-glycero-3-phosphoglycerol (n-C14:1) + H2O -> Glycerophosphoglycerol + H+ + tetradecenoate (n-C14:1) | cytoplasm | 3.1.1.5 | g.209041.CDS.363 | -
Lysophospholipase L2 (2-acylglycerophosphoglycerol, n-C16:0) | 2-Acyl-sn-glycero-3-phosphoglycerol (n-C16:0) + H2O -> Glycerophosphoglycerol + H+ + Hexadecanoate (n-C16:0) | cytoplasm | 3.1.1.5 | g.209041.CDS.363 | -
Lysophospholipase L2 (2-acylglycerophosphoglycerol, n-C16:1) | 2-Acyl-sn-glycero-3-phosphoglycerol (n-C16:1) + H2O -> Glycerophosphoglycerol + H+ + Hexadecenoate (n-C16:1) | cytoplasm | 3.1.1.5 | g.209041.CDS.363 | -
Lysophospholipase L2 (2-acylglycerophosphoglycerol, n-C18:0) | 2-Acyl-sn-glycero-3-phosphoglycerol (n-C18:0) + H2O -> Glycerophosphoglycerol + H+ + octadecanoate (n-C18:0) | cytoplasm | 3.1.1.5 | g.209041.CDS.363 | -
Lysophospholipase L2 (2-acylglycerophosphoglycerol, n-C18:1) | 2-Acyl-sn-glycero-3-phosphoglycerol (n-C18:1) + H2O -> Glycerophosphoglycerol + H+ + octadecenoate (n-C18:1) | cytoplasm | 3.1.1.5 | g.209041.CDS.363 | -
Phosphoethanolamine Cytidyltransferase | CTP + O-phosphonatoethanaminium(1-) + H+ -> CDP-ethanolamine(1-) + Diphosphate | cytoplasm | 2.7.7.14 | g.209041.CDS.666 | -